Organism: Arabidopsis halleri
Source: AhalleriCyc enzyme list, placed on PMN pathways by enzyme name (computationally predicted pathway/genome database)

Reactions in order:
1. S-adenosyl-L-methionine + O-phosphoethanolamine => H+ + S-adenosyl-L-homocysteine + N-methylethanolamine phosphate (EC 2.1.1.103)
   enzyme: phosphoethanolamine N-methyltransferase, encoded by Ah2G24760, Ah6G15670, Ah1G04030, Ah3G09660, Ah1G46220, Ah3G21640, Ah6G06160
2. S-adenosyl-L-methionine + N-methylethanolamine phosphate => H+ + N-dimethylethanolamine phosphate + S-adenosyl-L-homocysteine (EC 2.1.1.103)
   no enzyme is linked to this step in the database
3. S-adenosyl-L-methionine + N-dimethylethanolamine phosphate => H+ + phosphocholine + S-adenosyl-L-homocysteine (EC 2.1.1.103)
   no enzyme is linked to this step in the database
4. H+ + phosphocholine + CTP => CDP-choline + diphosphate (EC 2.7.7.15)
   enzyme: CTP:phosphocholine cytidylyltransferase, encoded by Ah4G17750, Ah4G17790, Ah7G29280
5. a 1,2-diacyl-sn-glycerol + CDP-choline => a phosphatidylcholine + CMP + H+ (EC 2.7.8.2)
   enzyme: diacylglycerol cholinephosphotransferase, encoded by Ah1G15510, Ah5G03550

Genes (12): Ah2G24760, Ah6G15670, Ah1G04030, Ah3G09660, Ah1G46220, Ah3G21640, Ah6G06160, Ah4G17750, Ah4G17790, Ah7G29280, Ah1G15510, Ah5G03550

Pathway name: phosphatidylcholine biosynthesis II

Identifier: PWY4FS-2
Pathway class: Phosphatidylcholine Biosynthesis
Evidence in the reference record: experimental
References: PMID 11115895, 16666464, 16666397, 7998981

Summary (from the reference record of this pathway):
Phosphatidylcholine is one of the major constituents of membrane phospholipids (see superpathway of phospholipid biosynthesis II (plants)). The phosphatidylcholine biosynthetic pathways vary among different organisms. There are at least four alternative routes have been reported in plants. Two additional routes were reported in animals[PMID 438165] and bacteria[PMID 10858449]. 1) The Kennedy pathway (phosphatidylcholine biosynthesis I) depends on choline kinase and on the availability of choline. 2) The second pathway (depicted here) depends on three consecutive N-methylation steps that are carried out on phospho-bases, phosphoethanolamine, phospho-N-methylethanolamine, and phospho-N-dimethylethanolamine. 3) The third pathway (phosphatidylcholine biosynthesis III) depends on an initial N-methylation with phospho-base phosphoethanolamine, and followed by two downstream N-methylations on phosphatidyl-bases, phosphatidyl-N-methylethanolamine and phosphatidyl-N-dimethylethanolamine. In plants, phosphatidyl-N-methylethanolamine is believed to be derived from CDP-methylethanolamine, whereas in animals, it is a direct methylation product from phosphatidylethanolamine[PMID 438165]. 4) The forth pathway (phosphatidylcholine biosynthesis IV) depends on two N-methylations with phospho-base phosphoethanolamine and phospho-N-methylethanolamine, followed by a downstream N-methylation on phosphatidyl-base phosphatidyl-N-dimethylethanolamine. Radio tracer experiments with crude cell extracts suggested such a pathway in Lemna and carrot[PMID 16666464], but not in soybean. An Arabidopsis gene (AtNMT1) was isolated through functional complementation of a yeast mutant deficient in phosphatidylcholine. Assay of the AtNMT1 recombinant enzyme indicated that it catalyzes three sequential methylations of phosphoethanolamine to form phosphocholine[PMID 11115895].
